Pathway: Carbapenem biosynthesis - Lysinibacillus sp. B2A1
KEGG pathway lyb00332
Organism: Lysinibacillus sp. B2A1 (Prokaryotes > Bacteria > Bacilli > Lysinibacillus)
Genes are placed on KEGG's reference pathway by orthology. The organism may not use every step.
Class: Metabolism > Biosynthesis of other secondary metabolites

Carbapenems are broad-spectrum beta-lactam antibiotics, which are often considered as the antibiotics of last resort. A naturally occurring carbapenem, thienamycin, was first discovered in Streptomyces cattleya. This diagram shows how a simple carbapenem, carbapenem-3-carboxylate, is synthesized from malonyl-CoA and pyrroline-5-carboxylate. For structurally complex carbapenems, such as thienamycin, olivanic acid, epi-thienamycin and carbapenems of the OA-6129 group, uncertainty remains about the mechanism and timing for the inversion of the C-5 carbapenam bridgehead, the desaturation of the C-2/C-3 bond and the attachment of the C-2 and C-6 side chains.

Reactions
* L-Glutamate => L-Glutamyl 5-phosphate. ATP + L-Glutamate <=> ADP + L-Glutamyl 5-phosphate (R00239, EC 2.7.2.11). Catalysed by glutamate 5-kinase: C3943_20155.
* L-Glutamyl 5-phosphate => L-Glutamate 5-semialdehyde. L-Glutamate 5-semialdehyde + Orthophosphate + NADP+ <=> L-Glutamyl 5-phosphate + NADPH + H+ (R03313, EC 1.2.1.41). Catalysed by glutamate-5-semialdehyde dehydrogenase: C3943_20160.
